A KEGG organism pathway
Organism: Bacillus thuringiensis serovar konkukian 97-27 (Prokaryotes > Bacteria > Bacilli > Bacillus)
Projected from a reference pathway through KEGG orthologs, so not all of it need apply to this organism.

Genes:
secDF (BT9727_4144): protein-export membrane protein, subunit D and subunit F [K12257]
secE (BT9727_0091): preprotein translocase secE subunit [K03073]
secG (BT9727_4810): probable protein-export membrane protein [K03075]
secY (BT9727_0126): preprotein translocase, SecY subunit [K03076]
secY (BT9727_2503): preprotein translocase, SecY subunit [K03076]
BT9727_4149: preprotein translocase, subunit YajC [K03210]
spoIIIJ (BT9727_4731): probable stage III sporulation protein J [K03217]
spoIIIJ (BT9727_5167): stage III sporulation protein J [K03217]
secA (BT9727_0784): preprotein translocase, SecA subunit [K03070; EC 7.4.2.8]
secA (BT9727_4868): preprotein translocase, SecA subunit [K03070; EC 7.4.2.8]
ftsY (BT9727_3588): recognition particle-docking protein FtsY [K03110]
ftsY (BT9727_3586): signal recognition particle protein [K03106; EC 3.6.5.4]
tatA (BT9727_2028): sec-independent protein translocase protein [K03116]
tatC (BT9727_2029): sec-independent protein translocase [K03118]

The pathway described above: Bacterial secretion system - Bacillus thuringiensis serovar konkukian 97-27
KEGG pathway btk03070
Class: Environmental Information Processing > Membrane transport
